Organism: Sphingobacterium wenxiniae. Proteins placed by automatic annotation (unreviewed entries).

Member: glycerol-3-phosphate dehydrogenase [NAD(P)(+)] (EC 1.1.1.94); glycerol-3-phosphate dehydrogenase (NAD(+)) (EC 1.1.1.8). Genes: gpsA (SAMN05660206_11716, A0A1I6VT61)
  sn-glycerol 3-phosphate + NAD(+) = dihydroxyacetone phosphate + NADH + H(+) [RHEA:11092]
  sn-glycerol 3-phosphate + NADP(+) = dihydroxyacetone phosphate + NADPH + H(+) [RHEA:11096]

Pathway: glycerophospholipid metabolism (membrane lipid metabolism) in Sphingobacterium wenxiniae.
